L-threonine biosynthesis in Hirondellea gigas

Class: Amino-acid biosynthesis. Proteins placed by automatic annotation (unreviewed entries).

Sub-pathway: L-threonine from L-aspartate
Step 1 of 5: aspartate kinase (EC 2.7.2.4). Genes: A0A6A7G6S8
  L-aspartate + ATP = 4-phospho-L-aspartate + ADP [RHEA:23776]
